Organism: Cucumis sativus
Source: MapMan bin assignment (MapMan store resource 536)

Genes assigned to this bin (1):
- csav3_2g016480

MapMan bin: Coenzyme metabolism > NAD/NADP biosynthesis > Preiss-Handler salvage pathway > nicotinate phosphoribosyltransferase (NAPRT)
Identifier: 7.9.2.2
Parent bin: Coenzyme metabolism > NAD/NADP biosynthesis > Preiss-Handler salvage pathway
